N(7)-methylguanine-tRNA biosynthesis in Pedobacter suwonensis

Class: tRNA modification. Proteins placed by automatic annotation (unreviewed entries).

Member: tRNA (guanine(46)-N(7))-methyltransferase (EC 2.1.1.33). Genes: trmB (SAMN04488511_103126, A0A1I0STH8)
  guanosine(46) in tRNA + S-adenosyl-L-methionine = N(7)-methylguanosine(46) in tRNA + S-adenosyl-L-homocysteine [RHEA:42708]
